A KEGG organism pathway
Organism: Limnobacter thiooxidans (Prokaryotes > Bacteria > Betaproteobacteria > Limnobacter)
Derived from the reference map by orthology, which does not show that the pathway is active here.

Reactions
2-Chloroethanol => Chloroacetaldehyde. 2-Chloroethanol + 2 Ferricytochrome c <=> Chloroacetaldehyde + 2 Ferrocytochrome c + 2 H+ (R05285, EC 1.1.2.8). Catalysed by alcohol dehydrogenase (cytochrome c): RGQ30_09200, exaA (RGQ30_23340).
trans-3-Chloro-2-propene-1-ol => trans-3-Chloroallyl aldehyde. trans-3-Chloro-2-propene-1-ol + NAD+ <=> trans-3-Chloroallyl aldehyde + NADH + H+ (R05233, EC 1.1.1.1). Catalysed by S-(hydroxymethyl)glutathione dehydrogenase / alcohol dehydrogenase: RGQ30_08190.
cis-3-Chloro-2-propene-1-ol => cis-3-Chloroallyl aldehyde. cis-3-Chloro-2-propene-1-ol + NAD+ <=> cis-3-Chloroallyl aldehyde + NADH + H+ (R05234, EC 1.1.1.1). Catalysed by S-(hydroxymethyl)glutathione dehydrogenase / alcohol dehydrogenase: RGQ30_08190.

The pathway described above: Chloroalkane and chloroalkene degradation - Limnobacter thiooxidans
KEGG pathway lto00625
Class: Metabolism > Xenobiotics biodegradation and metabolism
